Isopentenyl diphosphate biosynthesis via DXP pathway in Paenibacillus xylanilyticus

Class: Isoprenoid biosynthesis. Proteins placed by automatic annotation (unreviewed entries).

Sub-pathway: isopentenyl diphosphate from 1-deoxy-D-xylulose 5-phosphate
Step 1 of 6: 1-deoxy-D-xylulose-5-phosphate reductoisomerase (EC 1.1.1.267). Genes: dxr (HP552_13870, A0A7Y6BWK6)
  2-C-methyl-D-erythritol 4-phosphate + NADP(+) = 1-deoxy-D-xylulose 5-phosphate + NADPH + H(+) [RHEA:13717]
Step 2 of 6: 2-C-methyl-D-erythritol 4-phosphate cytidylyltransferase (EC 2.7.7.60). Genes: ispD (HP552_02575, A0A7Y6ERQ7)
  2-C-methyl-D-erythritol 4-phosphate + CTP + H(+) = 4-CDP-2-C-methyl-D-erythritol + diphosphate [RHEA:13429]
Step 3 of 6: 4-(cytidine 5'-diphospho)-2-C-methyl-D-erythritol kinase (EC 2.7.1.148). Genes: ispE (HP552_05815, A0A7Y6BTJ7)
  4-CDP-2-C-methyl-D-erythritol + ATP = 4-CDP-2-C-methyl-D-erythritol 2-phosphate + ADP + H(+) [RHEA:18437]
Step 4 of 6: 2-C-methyl-D-erythritol 2,4-cyclodiphosphate synthase (EC 4.6.1.12). Genes: ispF (HP552_02570, A0A7Y6BSU8)
  4-CDP-2-C-methyl-D-erythritol 2-phosphate = 2-C-methyl-D-erythritol 2,4-cyclic diphosphate + CMP [RHEA:23864]
Step 5 of 6: (E)-4-hydroxy-3-methylbut-2-enyl-diphosphate synthase (flavodoxin) (EC 1.17.7.3). Genes: ispG (HP552_04415, A0A7Y6EU81)
  (2E)-4-hydroxy-3-methylbut-2-enyl diphosphate + oxidized [flavodoxin] + H2O + 2 H(+) = 2-C-methyl-D-erythritol 2,4-cyclic diphosphate + reduced [flavodoxin] [RHEA:43604]
Step 6 of 6: 4-hydroxy-3-methylbut-2-enyl diphosphate reductase (EC 1.17.7.4). Genes: ispH (HP552_33035, A0A7Y6C3S8)
  dimethylallyl diphosphate + 2 oxidized [2Fe-2S]-[ferredoxin] + H2O = (2E)-4-hydroxy-3-methylbut-2-enyl diphosphate + 2 reduced [2Fe-2S]-[ferredoxin] + 2 H(+) [RHEA:24825]
  isopentenyl diphosphate + 2 oxidized [2Fe-2S]-[ferredoxin] + H2O = (2E)-4-hydroxy-3-methylbut-2-enyl diphosphate + 2 reduced [2Fe-2S]-[ferredoxin] + 2 H(+) [RHEA:24488]
